Pathway: Lysine biosynthesis - Paenibacillus thiaminolyticus
KEGG pathway pthi00300
Organism: Paenibacillus thiaminolyticus (Prokaryotes > Bacteria > Bacilli > Paenibacillus)
Projected from a reference pathway through KEGG orthologs, so not all of it need apply to this organism.
Only part of this genome's gene assignments is listed here.
Class: Metabolism > Amino acid metabolism

Lysine biosynthesis, DAP dehydrogenase pathway, aspartate => lysine (module M00526, complete in this genome)
(1) L-Aspartate => 4-Phospho-L-aspartate. ATP + L-Aspartate <=> ADP + 4-Phospho-L-aspartate (R00480, EC 2.7.2.4). Catalysed by aspartate kinase: dapG (NDS46_10990), NDS46_18495.
(2) 4-Phospho-L-aspartate => L-Aspartate 4-semialdehyde. L-Aspartate 4-semialdehyde + Orthophosphate + NADP+ <=> 4-Phospho-L-aspartate + NADPH + H+ (R02291, EC 1.2.1.11). Catalysed by aspartate-semialdehyde dehydrogenase: NDS46_10985.
(3) L-Aspartate 4-semialdehyde => (2S,4S)-4-Hydroxy-2,3,4,5-tetrahydrodipicolinate. L-Aspartate 4-semialdehyde + Pyruvate <=> (2S,4S)-4-Hydroxy-2,3,4,5-tetrahydrodipicolinate + H2O (R10147, EC 4.3.3.7). Catalysed by 4-hydroxy-tetrahydrodipicolinate synthase: dapA (NDS46_10995), dapA (NDS46_16105), hpaI (NDS46_23270).
(4) (2S,4S)-4-Hydroxy-2,3,4,5-tetrahydrodipicolinate => 2,3,4,5-Tetrahydrodipicolinate. 2,3,4,5-Tetrahydrodipicolinate + NAD+ + H2O <=> (2S,4S)-4-Hydroxy-2,3,4,5-tetrahydrodipicolinate + NADH + H+ (R04198, EC 1.17.1.8). Catalysed by 4-hydroxy-tetrahydrodipicolinate reductase: dapB (NDS46_17660). Alternatively: 2,3,4,5-Tetrahydrodipicolinate + NADP+ + H2O <=> (2S,4S)-4-Hydroxy-2,3,4,5-tetrahydrodipicolinate + NADPH + H+ (R04199, EC 1.17.1.8). Catalysed by 4-hydroxy-tetrahydrodipicolinate reductase: dapB.
(5) 2,3,4,5-Tetrahydrodipicolinate => L-2-Amino-6-oxoheptanedioate. L-2-Amino-6-oxoheptanedioate <=> 2,3,4,5-Tetrahydrodipicolinate + H2O (R04336). Non-enzymatic.
(6) L-2-Amino-6-oxoheptanedioate <=> meso-2,6-Diaminoheptanedioate. meso-2,6-Diaminoheptanedioate + NADP+ + H2O <=> L-2-Amino-6-oxoheptanedioate + Ammonia + NADPH + H+ (R02755, EC 1.4.1.16). Catalysed by diaminopimelate dehydrogenase: NDS46_02235.
(7) meso-2,6-Diaminoheptanedioate => L-Lysine. meso-2,6-Diaminoheptanedioate <=> L-Lysine + CO2 (R00451, EC 4.1.1.20). Catalysed by diaminopimelate decarboxylase: lysA (NDS46_18130).

Lysine biosynthesis, succinyl-DAP pathway, aspartate => lysine (module M00016, partly present)
(1) L-Aspartate => 4-Phospho-L-aspartate. Reaction R00480 (dapG, NDS46_18495), as in step 1 of module M00526.
(2) 4-Phospho-L-aspartate => L-Aspartate 4-semialdehyde. Reaction R02291 (NDS46_10985), as in step 2 of module M00526.
(3) L-Aspartate 4-semialdehyde => (2S,4S)-4-Hydroxy-2,3,4,5-tetrahydrodipicolinate. Reaction R10147 (dapA, hpaI), as in step 3 of module M00526.
(4) (2S,4S)-4-Hydroxy-2,3,4,5-tetrahydrodipicolinate => 2,3,4,5-Tetrahydrodipicolinate. Reaction R04198 (dapB), as in step 4 of module M00526. Alternatively: Reaction R04199 (dapB), as in step 4 of module M00526.
(5) 2,3,4,5-Tetrahydrodipicolinate => N-Succinyl-2-L-amino-6-oxoheptanedioate. Reaction R04365.
(6) N-Succinyl-2-L-amino-6-oxoheptanedioate <=> N-Succinyl-LL-2,6-diaminoheptanedioate. N-Succinyl-LL-2,6-diaminoheptanedioate + 2-Oxoglutarate <=> N-Succinyl-2-L-amino-6-oxoheptanedioate + L-Glutamate (R04475, EC 2.6.1.17). Catalysed by acetylornithine/N-succinyldiaminopimelate aminotransferase: NDS46_27195.
(7) N-Succinyl-LL-2,6-diaminoheptanedioate => LL-2,6-Diaminoheptanedioate. N-Succinyl-LL-2,6-diaminoheptanedioate + H2O <=> Succinate + LL-2,6-Diaminoheptanedioate (R02734, EC 3.5.1.18). Catalysed by succinyl-diaminopimelate desuccinylase: NDS46_05850, pepV (NDS46_25600).
(8) LL-2,6-Diaminoheptanedioate <=> meso-2,6-Diaminoheptanedioate. Reaction R02735.
(9) meso-2,6-Diaminoheptanedioate => L-Lysine. Reaction R00451 (lysA), as in step 7 of module M00526.

Further reactions
meso-2,6-Diaminoheptanedioate => UDP-N-acetylmuramoyl-L-alanyl-gamma-D-glutamyl-meso-2,6-diaminopimelate. ATP + UDP-N-acetylmuramoyl-L-alanyl-D-glutamate + meso-2,6-Diaminoheptanedioate <=> ADP + Orthophosphate + UDP-N-acetylmuramoyl-L-alanyl-gamma-D-glutamyl-meso-2,6-diaminopimelate (R02788, EC 6.3.2.13). Catalysed by UDP-N-acetylmuramoyl-L-alanyl-D-glutamate--2,6-diaminopimelate ligase: NDS46_09445.
UDP-N-acetylmuramoyl-L-alanyl-gamma-D-glutamyl-meso-2,6-diaminopimelate => UDP-N-acetylmuramoyl-L-alanyl-D-glutamyl-6-carboxy-L-lysyl-D-alanyl-D-alanine. ATP + UDP-N-acetylmuramoyl-L-alanyl-gamma-D-glutamyl-meso-2,6-diaminopimelate + D-Alanyl-D-alanine <=> ADP + Orthophosphate + UDP-N-acetylmuramoyl-L-alanyl-D-glutamyl-6-carboxy-L-lysyl-D-alanyl-D-alanine (R04617, EC 6.3.2.10). Catalysed by UDP-N-acetylmuramoyl-tripeptide--D-alanyl-D-alanine ligase: NDS46_09450.
L-Homoserine <=> L-Aspartate 4-semialdehyde. L-Homoserine + NAD+ <=> L-Aspartate 4-semialdehyde + NADH + H+ (R01773, EC 1.1.1.3). Catalysed by homoserine dehydrogenase: NDS46_07680.
L-Homoserine <=> L-Aspartate 4-semialdehyde. L-Homoserine + NADP+ <=> L-Aspartate 4-semialdehyde + NADPH + H+ (R01775, EC 1.1.1.3). Catalysed by homoserine dehydrogenase: NDS46_07680.

Modules complete in this genome
Lysine biosynthesis, DAP dehydrogenase pathway, aspartate => lysine (M00526)
